Glycerolipid metabolism in Pieris macdunnoughi

Class: Lipid metabolism. Proteins placed by automatic annotation (unreviewed entries).

Member: retinol O-fatty-acyltransferase (EC 2.3.1.76); diacylglycerol O-acyltransferase (EC 2.3.1.20). Genes: PMACD_LOCUS1204 (A0A821M060)
  1,2-di-(9Z-octadecenoyl)-glycerol + (9Z)-octadecenoate + H(+) = 1,2,3-tri-(9Z-octadecenoyl)-glycerol + H2O [RHEA:38379]
  1-octadecanoyl-2-(5Z,8Z,11Z,14Z-eicosatetraenoyl)-sn-glycerol + (9Z)-octadecenoyl-CoA = 1-octadecanoyl-2-(5Z,8Z,11Z,14Z)-eicosatetraenoyl-3-(9Z)-octadecenoyl-sn-glycerol + CoA [RHEA:38307]
  1-O-(9Z-octadecenyl)-glycerol + (9Z)-octadecenoyl-CoA = 1-O-(9Z-octadecyl)-3-(9Z-octadecenoyl)-glycerol + CoA [RHEA:55340]
  1-O-(9Z-octadecyl)-3-(9Z-octadecenoyl)-glycerol + (9Z)-octadecenoyl-CoA = 1-O-(9Z-octadecenyl)-2,3-di-(9Z-octadecenoyl)glycerol + CoA [RHEA:55344]
  all-trans-retinol + an acyl-CoA = an all-trans-retinyl ester + CoA [RHEA:11488]
  hexadecane-1,2-diol + 2 hexadecanoyl-CoA = 1,2-O,O-dihexadecanoyl-1,2-hexadecanediol + 2 CoA [RHEA:38211]
  13-cis-retinol + hexadecanoyl-CoA = 13-cis-retinyl hexadecanoate + CoA [RHEA:55296]
  1,3-di-(9Z-octadecenoyl)-glycerol + (9Z)-octadecenoyl-CoA = 1,2,3-tri-(9Z-octadecenoyl)-glycerol + CoA [RHEA:38435]
  2-(9Z-octadecenoyl)-glycerol + hexadecanoyl-CoA = 1-hexadecanoyl-2-(9Z-octadecenoyl)-sn-glycerol + CoA [RHEA:38071]
  hexadecane-1,2-diol + hexadecanoyl-CoA = 2-hydroxyhexadecyl hexadecanoate + CoA [RHEA:38171]
  1,2-di-(9Z-octadecenoyl)-sn-glycerol + hexadecanoyl-CoA = 1,2-di-(9Z)-octadecenoyl-3-hexadecanoyl-sn-glycerol + CoA [RHEA:38163]
  2,3-di-(9Z)-octadecenoyl-sn-glycerol + (9Z)-octadecenoyl-CoA = 1,2,3-tri-(9Z-octadecenoyl)-glycerol + CoA [RHEA:38439]
  all-trans-retinol + hexadecanoyl-CoA = all-trans-retinyl hexadecanoate + CoA [RHEA:38175]
  an acyl-CoA + a 1,2-diacyl-sn-glycerol = a triacyl-sn-glycerol + CoA [RHEA:10868]
  1,2-di-(9Z-octadecenoyl)-sn-glycerol + (9Z)-octadecenoyl-CoA = 1,2,3-tri-(9Z-octadecenoyl)-glycerol + CoA [RHEA:38219]
  2-(9Z-octadecenoyl)-glycerol + (9Z)-octadecenoyl-CoA = 1,2-di-(9Z-octadecenoyl)-sn-glycerol + CoA [RHEA:37911]
  1-(9Z-octadecenoyl)-glycerol + (9Z)-octadecenoyl-CoA = 1,2-di-(9Z-octadecenoyl)-glycerol + CoA [RHEA:37915]
  hexadecan-1-ol + hexadecanoyl-CoA = hexadecyl hexadecanoate + CoA [RHEA:38167]
Member: diacylglycerol kinase (ATP) (EC 2.7.1.107); acylglycerol kinase (EC 2.7.1.94); ceramide kinase (EC 2.7.1.138). Genes: PMACD_LOCUS10695 (A0A821URJ3)
  1,2-di-(9Z-octadecenoyl)-sn-glycerol + ATP = 1,2-di-(9Z-octadecenoyl)-sn-glycero-3-phosphate + ADP + H(+) [RHEA:40327]
  a 1,2-diacyl-sn-glycerol + ATP = a 1,2-diacyl-sn-glycero-3-phosphate + ADP + H(+) [RHEA:10272]
  a 1-acyl-sn-glycerol + ATP = a 1-acyl-sn-glycero-3-phosphate + ADP + H(+) [RHEA:33747]
  1-(5Z,8Z,11Z,14Z-eicosatetraenoyl)-sn-glycerol + ATP = 1-(5Z,8Z,11Z,14Z-eicosatetraenoyl)-sn-glycero-3-phosphate + ADP + H(+) [RHEA:43328]
  a 2-acylglycerol + ATP = a 2-acyl-sn-glycerol 3-phosphate + ADP + H(+) [RHEA:39847]
  a monoacylglycerol + ATP = a monoacyl-sn-glycero-3-phosphate + ADP + H(+) [RHEA:19293]
  1-hexadecanoyl-sn-glycerol + ATP = 1-hexadecanoyl-sn-glycero-3-phosphate + ADP + H(+) [RHEA:43308]
  N-(hexanoyl)sphing-4-enine + ATP = N-hexanoylsphing-4-enine 1-phosphate + ADP + H(+) [RHEA:43312]
  2-(5Z,8Z,11Z,14Z-eicosatetraenoyl)-glycerol + ATP = 2-(5Z,8Z,11Z,14Z-eicosatetraenoyl)-sn-glycero-3-phosphate + ADP + H(+) [RHEA:43316]
  an N-acylsphing-4-enine + ATP = an N-acylsphing-4-enine 1-phosphate + ADP + H(+) [RHEA:17929]
  1-(9Z-octadecenoyl)-sn-glycerol + ATP = 1-(9Z-octadecenoyl)-sn-glycero-3-phosphate + ADP + H(+) [RHEA:41079]
